A KEGG organism pathway
Organism: Sinocyclocheilus grahami (golden-line barbel) (Eukaryotes > Animals > Fishes > Cypriniformes)
The steps and any description are KEGG's general ones. This genome's genes are matched to them by orthology.

Reactions
  Thiamin monophosphate => Thiamine. Thiamin monophosphate + H2O <=> Thiamine + Orthophosphate (R02135, EC 3.1.3.1, 3.1.3.2). Catalysed by alkaline phosphatase: 107550664, 107555659, 107566373, 107566379, alpl (107568010), alp3 (107570262); low molecular weight phosphotyrosine protein phosphatase: acp1 (107594054), 107598777.
  Thiamine => Thiamin diphosphate. ATP + Thiamine <=> AMP + Thiamin diphosphate (R00619, EC 2.7.6.2). Catalysed by thiamine pyrophosphokinase: 107565602, tpk1 (107595135).
  Thiamin diphosphate => Thiamin monophosphate. Thiamin diphosphate + H2O <=> Thiamin monophosphate + Orthophosphate (R00615, EC 3.6.1.15). Catalysed by nucleoside-triphosphatase: 107557727.
  Thiamin triphosphate => Thiamin diphosphate. Thiamin triphosphate + H2O <=> Thiamin diphosphate + Orthophosphate (R00618, EC 3.6.1.28). Catalysed by thiamine-triphosphatase: 107580794, 107581151.
  Thiamin diphosphate => Thiamin triphosphate. Thiamin diphosphate + ADP <=> Thiamin triphosphate + AMP (R11319, EC 2.7.4.3). Catalysed by adenylate kinase: 107556371, 107556372, 107556415, ak7a (107560195), ak1 (107562334), 107564491, ak7b (107583627), 107587432, 107590615, 107591174, ak5l (107595531), 107597952, 107598167, 107599844.
  [Enzyme]-cysteine + L-Cysteine => [Enzyme]-S-sulfanylcysteine. [Enzyme]-cysteine + L-Cysteine <=> [Enzyme]-S-sulfanylcysteine + L-Alanine (R07460, EC 2.8.1.7). Catalysed by cysteine desulfurase: 107559867, nfs1 (107601922).

The pathway described above: Thiamine metabolism - Sinocyclocheilus grahami (golden-line barbel)
KEGG pathway sgh00730
Class: Metabolism > Metabolism of cofactors and vitamins
